Organism: Triticum dicoccoides
Source: MapMan bin assignment (PLAZA 5.0)

Genes assigned to this bin (15):
LOC119279907 LOC119303788 LOC119312487 LOC119344410 LOC119353829 LOC119363015 TRIDC1AG014840 TRIDC1BG018940 TRIDC2AG045530 TRIDC2BG048250 TRIDC3AG057500 TRIDC3BG064500 TRIDC4AG036140 TRIDC4BG013660 TRIDC7AG011450

MapMan bin: Chromatin organisation > post-translational histone modification > PRC1 bifunctional histone ubiquitination and methylation reader complex > associated factors > methylation reader (Alfin)
Identifier: 12.3.6.2.2
Parent bin: Chromatin organisation > post-translational histone modification > PRC1 bifunctional histone ubiquitination and methylation reader complex > associated factors
